Ectoine biosynthesis in Sulfitobacter brevis

Class: Amine and polyamine biosynthesis. Proteins placed by automatic annotation (unreviewed entries).

Sub-pathway: L-ectoine from L-aspartate 4-semialdehyde
Step 3 of 3: ectoine synthase (EC 4.2.1.108). Genes: ectC (SAMN04488523_1445, A0A1I2H9E3)
  (2S)-4-acetamido-2-aminobutanoate = L-ectoine + H2O [RHEA:17281]
